Organism: Physcomitrium patens
Source: MapMan bin assignment (PLAZA 5.0)

Genes assigned to this bin (1):
- LOC112294705 (transcription initiation factor TFIID subunit 15-like)

MapMan bin: RNA biosynthesis > RNA polymerase II-dependent transcription > transcription co-activation > TFIId complex > component TAF15
Identifier: 15.3.4.2.10
Parent bin: RNA biosynthesis > RNA polymerase II-dependent transcription > transcription co-activation > TFIId complex
